L-methionine biosynthesis via de novo pathway in Thinocorus orbignyianus

Class: Amino-acid biosynthesis. Proteins placed by automatic annotation (unreviewed entries).

Sub-pathway: L-methionine from L-homocysteine (MetH route)
Step 1 of 1: methionine synthase (EC 2.1.1.13). Genes: Mtr_1 (THIORB_R03512, A0A7L1Y064)
  (6S)-5-methyl-5,6,7,8-tetrahydrofolate + L-homocysteine = (6S)-5,6,7,8-tetrahydrofolate + L-methionine [RHEA:11172]

Not placed at a step:
Other members. Genes: Bhmt (THIORB_R08765, A0A7L1XBJ5)
